A KEGG organism pathway
Organism: Oxyplasma meridianum (Prokaryotes > Archaea > Thermoplasmatota > Oxyplasma)
Derived from the reference map by orthology, which does not show that the pathway is active here.
Only part of this genome's gene assignments is listed here.

## Reaction sequence 1 (genes listed for only part of it)
(1) L-Aspartate => 4-Phospho-L-aspartate. ATP + L-Aspartate <=> ADP + 4-Phospho-L-aspartate (R00480, EC 2.7.2.4). Catalysed by aspartate kinase: OXIME_001409.
(2) 4-Phospho-L-aspartate => L-Aspartate 4-semialdehyde. L-Aspartate 4-semialdehyde + Orthophosphate + NADP+ <=> 4-Phospho-L-aspartate + NADPH + H+ (R02291, EC 1.2.1.11). Catalysed by aspartate-semialdehyde dehydrogenase: asd (OXIME_001410).
(3) L-Aspartate 4-semialdehyde <=> L-Homoserine. Reaction R01773 or R01775.
(4) L-Homoserine => O-Phospho-L-homoserine. Reaction R01771.
(5) O-Phospho-L-homoserine => L-Threonine. O-Phospho-L-homoserine + H2O <=> L-Threonine + Orthophosphate (R01466, EC 4.2.3.1). Catalysed by threonine synthase: OXIME_000799, OXIME_000985.

## Reaction sequence 2
(1) Glycine + Lipoylprotein <=> [Protein]-S8-aminomethyldihydrolipoyllysine + CO2 (R03425, EC 1.4.4.2). Catalysed by glycine cleavage system P protein (glycine dehydrogenase) subunit 1: gcvPA (OXIME_001083).
(2) [Protein]-S8-aminomethyldihydrolipoyllysine + Tetrahydrofolate <=> Dihydrolipoylprotein + 5,10-Methylenetetrahydrofolate + Ammonia (R04125, EC 2.1.2.10). Catalysed by glycine cleavage system T protein (aminomethyltransferase): gcvT (OXIME_001607).
(3) Dihydrolipoylprotein => Lipoylprotein. Dihydrolipoylprotein + NAD+ <=> Lipoylprotein + NADH + H+ (R03815, EC 1.8.1.4). Catalysed by dihydrolipoyl dehydrogenase: lpdA (OXIME_001529).
(4) From the substrate of step 2: Glycine + Tetrahydrofolate => Ammonia + 5,10-Methylenetetrahydrofolate. Glycine + Tetrahydrofolate + NAD+ <=> 5,10-Methylenetetrahydrofolate + Ammonia + CO2 + NADH + H+ (R01221, EC 1.4.1.27). Catalysed by glycine cleavage system P protein (glycine dehydrogenase) subunit 1: gcvPA; dihydrolipoyl dehydrogenase: lpdA; glycine cleavage system T protein (aminomethyltransferase): gcvT; glycine cleavage system H protein: gcvH (OXIME_001314).

## Further reactions
L-Serine => Pyruvate. L-Serine <=> Pyruvate + Ammonia (R00220, EC 4.3.1.19). Catalysed by threonine dehydratase: ilvA (OXIME_001714).
L-Threonine => 2-Oxobutanoate. L-Threonine <=> 2-Oxobutanoate + Ammonia (R00996, EC 4.3.1.19). Catalysed by threonine dehydratase: ilvA.
L-Serine => L-Tryptophan. L-Serine + Indoleglycerol phosphate <=> L-Tryptophan + D-Glyceraldehyde 3-phosphate + H2O (R02722, EC 4.2.1.20). Catalysed by tryptophan synthase beta chain: OXIME_000321.

This pathway is Glycine, serine and threonine metabolism - Oxyplasma meridianum.
KEGG pathway omr00260
Class: Metabolism > Amino acid metabolism
